Organism: Shimwellia blattae DSM 4481 = NBRC 105725. Proteins placed by automatic annotation (unreviewed entries).

Sub-pathway: AMP from IMP
Step 1 of 2: adenylosuccinate synthase (EC 6.3.4.4). Genes: purA (EBL_c35700, I2BDM1)
  IMP + L-aspartate + GTP = N(6)-(1,2-dicarboxyethyl)-AMP + GDP + phosphate + 2 H(+) [RHEA:15753]
Step 2 of 2: adenylosuccinate lyase (EC 4.3.2.2). Genes: purB (EBL_c23730, I2BAA8)
  N(6)-(1,2-dicarboxyethyl)-AMP = fumarate + AMP [RHEA:16853]
  (2S)-2-[5-amino-1-(5-phospho-beta-D-ribosyl)imidazole-4-carboxamido]succinate = 5-amino-1-(5-phospho-beta-D-ribosyl)imidazole-4-carboxamide + fumarate [RHEA:23920]

Pathway: AMP biosynthesis via de novo pathway (purine metabolism) in Shimwellia blattae DSM 4481 = NBRC 105725.
